Pantothenate and CoA biosynthesis in Neosartorya fischeri (strain ATCC 1020 / DSM 3700 / FGSC A1164 / NRRL 181)
Subsystem of Path2Models BMID000000141282, a genome-scale metabolic model of Neosartorya fischeri (strain ATCC 1020 / DSM 3700 / FGSC A1164 / NRRL 181). It holds 17 reactions and 25 genes.
The model assigns no subsystems; reactions are grouped by the KEGG pathway of their KEGG reaction, so a group may be only a fragment of its pathway. Arrows are two-way because the pipeline did not curate directions.

1. pyruvate:pyruvate acetaldehydetransferase (decarboxylating), EC 2.2.1.6, 4.1.3.18
   H(+) + 2 pyruvate ⇌ CO(2) + 2-acetyllactate  (intracellular)
   Genes: NFIA_041920 or NFIA_066960 or NFIA_109010

2. 2,3-Dihydroxy-3-methylbutanoate:NADP+ oxidoreductase (isomerizing), EC 1.1.1.86
   H(+) + 2-acetyllactate + NADPH ⇌ NADP(+) + 2,3-dihydroxy-3-methylbutanoate  (intracellular)
   Genes: NFIA_062770

3. 2,3-Dihydroxy-3-methylbutanoate hydro-lyase, EC 4.2.1.9
   2,3-dihydroxy-3-methylbutanoate ⇌ H2O + 3-methyl-2-oxobutanoate  (intracellular)
   Genes: ilv3C [NFIA_017400] or ilv3B [NFIA_021110] or NFIA_042060 or ilv3 [NFIA_089370] or NFIA_091550

4. L-Valine:2-oxoglutarate aminotransferase, EC 2.6.1.42, 2.6.1.6
   3-methyl-2-oxobutanoate + L-glutamate ⇌ L-valine zwitterion + 2-oxoglutarate  (intracellular)
   Genes: NFIA_022950 or NFIA_085800 or NFIA_109980

5. 5,10-Methylenetetrahydrofolate:3-methyl-2-oxobutanoate hydroxymethyltransferase, EC 2.1.2.11
   (6R)-5,10-methylenetetrahydrofolate + H2O + 3-methyl-2-oxobutanoate ⇌ (6S)-5,6,7,8-tetrahydrofolate + 2-dehydropantoate  (intracellular)
   Genes: NFIA_054860

6. (R)-Pantoate:NADP+ 2-oxidoreductase, EC 1.1.1.169
   H(+) + NADPH + 2-dehydropantoate ⇌ NADP(+) + (R)-pantoate  (intracellular)
   Genes: NFIA_070880 or NFIA_102400

7. (R)-Pantoate:beta-alanine ligase (AMP-forming), EC 6.3.2.1
   H(+) + diphosphate(3-) + AMP + (R)-pantothenate ⇌ beta-alanine zwitterion + ATP + (R)-pantoate  (intracellular)
   Genes: NFIA_076220

8. L-aspartate 1-carboxy-lyase (beta-alanine-forming), EC 4.1.1.11, 4.1.1.15
   H(+) + L-aspartate(1-) ⇌ CO(2) + beta-alanine zwitterion  (intracellular)
   Genes: NFIA_059440 or NFIA_066140 or NFIA_098810

9. Pantothenate amidohydrolase, EC 3.5.1.22
   H2O + (R)-pantothenate ⇌ beta-alanine zwitterion + (R)-pantoate  (intracellular)
   Genes: NFIA_076220

10. N-[(R)-4'-Phosphopantothenoyl]-L-cysteine carboxy-lyase, EC 4.1.1.36
   H(+) + N-[(R)-4-phosphonatopantothenoyl]-L-cysteinate ⇌ CO(2) + D-pantetheine 4'-phosphate  (intracellular)
   Genes: NFIA_110190

11. ATP:pantothenate 4'-phosphotransferase, EC 2.7.1.33, 2.7.1.34
   H(+) + D-pantetheine 4'-phosphate + ADP ⇌ pantetheine + ATP  (intracellular)
   Genes: NFIA_070060

12. ATP:dephospho-CoA 3'-phosphotransferase, EC 2.7.1.24
   H(+) + CoA + ADP ⇌ ATP + 3'-dephospho-CoA(2-)  (intracellular)
   Genes: NFIA_040060

13. CoA:apo-[acyl-carrier-protein] pantetheinephosphotransferase, EC 2.7.8.-, 2.7.8.7
   CoA + apo-[acyl-carrier protein] ⇌ adenosine 3',5'-bisphosphate + holo-[acyl-carrier protein]  (intracellular)
   Genes: NFIA_029350 or NFIA_084210

14. ATP:pantothenate 4'-phosphotransferase, EC 2.7.1.33
   H(+) + N-[(R)-4-phosphonatopantothenoyl]-L-cysteinate + ADP ⇌ ATP + N-[(R)-pantothenoyl]-L-cysteinate  (intracellular)
   Genes: NFIA_070060

15. (R)-4'-Phosphopantothenate:L-cysteine ligase, EC 6.3.2.5
   H(+) + diphosphate(3-) + AMP + N-[(R)-4-phosphonatopantothenoyl]-L-cysteinate ⇌ ATP + (R)-4'-phosphopantothenate + L-cysteine zwitterion  (intracellular)
   Genes: NFIA_070020

16. (R)-4'-Phosphopantothenate:L-cysteine ligase, EC 6.3.2.5
   (R)-4'-phosphopantothenate + L-cysteine zwitterion + CTP(3-) ⇌ H(+) + diphosphate(3-) + CMP + N-[(R)-4-phosphonatopantothenoyl]-L-cysteinate  (intracellular)
   Genes: NFIA_070020

17. ATP:pantothenate 4'-phosphotransferase, EC 2.7.1.33
   H(+) + (R)-4'-phosphopantothenate + ADP ⇌ ATP + (R)-pantothenate  (intracellular)
   Genes: NFIA_070060

Genes: NFIA_022950, NFIA_085800, NFIA_109980, ilv3C, ilv3B, NFIA_042060, ilv3, NFIA_091550, NFIA_041920, NFIA_066960, NFIA_109010, NFIA_076220, NFIA_059440, NFIA_066140, NFIA_098810, NFIA_040060, NFIA_029350, NFIA_084210, NFIA_070060, NFIA_110190, NFIA_070020, NFIA_070880, NFIA_102400, NFIA_054860, NFIA_062770